L-methionine biosynthesis via salvage pathway in Siphonobacter aquaeclarae

Class: Amino-acid biosynthesis. Proteins placed by automatic annotation (unreviewed entries).

Other members. Genes: SAMN04488090_3511 (A0A1G9TD37)
